HS-GAG biosynthesis

Organism: Gallus gallus
Source: Reactome R-GGA-2022928; GO: heparan sulfate proteoglycan biosynthetic process (GO:0015012)

Inferred computationally, by protein orthology, from the curated human pathway; names of forms and residue numbers follow that pathway's proteins.

Evidence (PubMed): 11102866, 9251237

Part of: Heparan sulfate/heparin (HS-GAG) metabolism

Steps in order:

Step 1. NDST1-4 N-deacetylates GlcNAc residues in heparan
Inputs: Heparan(3)-PGs + H2O
Outputs: CH3COO- + Heparan(4)-PGs
Takes place in: Golgi lumen
Catalyst: NDSTs [Golgi membrane], N-acetylglucosamine deacetylase activity (EC 3.5.1.33)
Where:
  Heparan(3)-PGs = any of Heparan(3)-GPC1, Heparan(3)-GPC3, Heparan(3)-GPC4, Heparan(3)-GPC5, Heparan(3)-GPC6, Heparan(3)-SDC1, Heparan(3)-SDC2, Heparan(3)-SDC3, Heparan(3)-SDC4
  Heparan(3)-GPC1: with O-xylosyl-L-serine
  Heparan(3)-GPC3: with O-xylosyl-L-serine
  Heparan(3)-GPC4: with O-xylosyl-L-serine
  Heparan(3)-GPC5: with O-xylosyl-L-serine
  Heparan(3)-GPC6: with O-xylosyl-L-serine
  Heparan(3)-SDC1: with O-xylosyl-L-serine
  Heparan(3)-SDC2: with O-xylosyl-L-serine
  Heparan(3)-SDC3: with O-xylosyl-L-serine
  Heparan(3)-SDC4: with O-xylosyl-L-serine
  CH3COO- = acetate
  Heparan(4)-PGs = any of Heparan(4)-GPC1, Heparan(4)-GPC3, Heparan(4)-GPC4, Heparan(4)-GPC5, Heparan(4)-GPC6, Heparan(4)-SDC1, Heparan(4)-SDC2, Heparan(4)-SDC3, Heparan(4)-SDC4
  Heparan(4)-GPC1: with O-xylosyl-L-serine
  Heparan(4)-GPC3: with O-xylosyl-L-serine
  Heparan(4)-GPC4: with O-xylosyl-L-serine
  Heparan(4)-GPC5: with O-xylosyl-L-serine
  Heparan(4)-GPC6: with O-xylosyl-L-serine
  Heparan(4)-SDC1: with O-xylosyl-L-serine
  Heparan(4)-SDC2: with O-xylosyl-L-serine
  Heparan(4)-SDC3: with O-xylosyl-L-serine
  Heparan(4)-SDC4: with O-xylosyl-L-serine
  NDSTs = any of NDST1, NDST2, NDST3, NDST4
Evidence (PubMed): 9915799, 7601448, 16343444, 11087757
Followed by: step 2

Step 2. NDST1-4 can sulfate a glucosamine residue in heparan to form heparan sulfate (HS)
Inputs: Heparan(4)-PGs + 2 PAPS
Outputs: 2 PAP + HS(1)-PGs + H+
Takes place in: Golgi lumen
Catalyst: NDSTs [Golgi membrane], heparan sulfate N-sulfotransferase activity (EC 2.8.2.8)
Where:
  PAPS = 3'-phosphonato-5'-adenylyl sulfate(4-)
  PAP = adenosine 3',5'-bismonophosphate(4-)
  HS(1)-PGs = any of HS(1)-GPC1, HS(1)-GPC3, HS(1)-GPC4, HS(1)-GPC5, HS(1)-GPC6, HS(1)-SDC1, HS(1)-SDC2, HS(1)-SDC3, HS(1)-SDC4
  HS(1)-GPC1: with O-xylosyl-L-serine
  HS(1)-GPC3: with O-xylosyl-L-serine
  HS(1)-GPC4: with O-xylosyl-L-serine
  HS(1)-GPC5: with O-xylosyl-L-serine
  HS(1)-GPC6: with O-xylosyl-L-serine
  HS(1)-SDC1: with O-xylosyl-L-serine
  HS(1)-SDC2: with O-xylosyl-L-serine
  HS(1)-SDC3: with O-xylosyl-L-serine
  HS(1)-SDC4: with O-xylosyl-L-serine
Evidence (PubMed): 9915799, 16343444, 7601448, 11087757
Follows, from another pathway: SLC35B2,3 exchange cytosolic PAPS with Golgi PAP (in Transport and metabolism of PAPS)
Followed by: step 9

Step 3. HS2ST1 trimer sulfates IdoA at C2 in heparan sulfate
Inputs: HS(2)-PGs + PAPS
Outputs: PAP + HS(3)-PGs + H+
Takes place in: Golgi lumen
Catalyst: HS2ST1 trimer [Golgi membrane], heparan sulfate 2-sulfotransferase activity (EC 2.8.2)
Where:
  HS(2)-PGs = any of HS(2)-GPC1, HS(2)-GPC3, HS(2)-GPC4, HS(2)-GPC5, HS(2)-GPC6, HS(2)-SDC1, HS(2)-SDC2, HS(2)-SDC3, HS(2)-SDC4
  HS(2)-GPC1: with O-xylosyl-L-serine
  HS(2)-GPC3: with O-xylosyl-L-serine
  HS(2)-GPC4: with O-xylosyl-L-serine
  HS(2)-GPC5: with O-xylosyl-L-serine
  HS(2)-GPC6: with O-xylosyl-L-serine
  HS(2)-SDC1: with O-xylosyl-L-serine
  HS(2)-SDC2: with O-xylosyl-L-serine
  HS(2)-SDC3: with O-xylosyl-L-serine
  HS(2)-SDC4: with O-xylosyl-L-serine
  HS(3)-PGs = any of HS(3)-GPC1, HS(3)-GPC3, HS(3)-GPC4, HS(3)-GPC5, HS(3)-GPC6, HS(3)-SDC1, HS(3)-SDC2, HS(3)-SDC3, HS(3)-SDC4
  HS(3)-GPC1: with O-xylosyl-L-serine
  HS(3)-GPC3: with O-xylosyl-L-serine
  HS(3)-GPC4: with O-xylosyl-L-serine
  HS(3)-GPC5: with O-xylosyl-L-serine
  HS(3)-GPC6: with O-xylosyl-L-serine
  HS(3)-SDC1: with O-xylosyl-L-serine
  HS(3)-SDC2: with O-xylosyl-L-serine
  HS(3)-SDC3: with O-xylosyl-L-serine
  HS(3)-SDC4: with O-xylosyl-L-serine
  HS2ST1 trimer = complex of 3 HS2ST1
Evidence (PubMed): 10677367, 33159882, 20554947
Follows, from another pathway: SLC35B2,3 exchange cytosolic PAPS with Golgi PAP (in Transport and metabolism of PAPS)
Followed by: step 9, step 4, step 5

Step 4. HS3ST1 sulfates GlcN at C3 in heparan sulfate
Inputs: HS(3)-PGs + PAPS
Outputs: PAP + HS(4)-PGs + H+
Takes place in: Golgi lumen
Catalyst: HS3ST1, [heparan sulfate]-glucosamine 3-sulfotransferase activity (EC 2.8.2.30, 2.8.2.23, 2.8.2.29)
Where:
  HS(4)-PGs = any of HS(4)-GPC1, HS(4)-GPC3, HS(4)-GPC4, HS(4)-GPC5, HS(4)-GPC6, HS(4)-SDC1, HS(4)-SDC2, HS(4)-SDC3, HS(4)-SDC4
  HS(4)-GPC1: with O-xylosyl-L-serine
  HS(4)-GPC3: with O-xylosyl-L-serine
  HS(4)-GPC4: with O-xylosyl-L-serine
  HS(4)-GPC5: with O-xylosyl-L-serine
  HS(4)-GPC6: with O-xylosyl-L-serine
  HS(4)-SDC1: with O-xylosyl-L-serine
  HS(4)-SDC2: with O-xylosyl-L-serine
  HS(4)-SDC3: with O-xylosyl-L-serine
  HS(4)-SDC4: with O-xylosyl-L-serine
Evidence (PubMed): 9346953
Follows, from another pathway: SLC35B2,3 exchange cytosolic PAPS with Golgi PAP (in Transport and metabolism of PAPS)
Followed by: step 9

Step 5. HS3ST2-6 sulfate GlcN at C3 in heparan sulfate
Inputs: HS(3)-PGs + PAPS
Outputs: PAP + HS(4)-PGs + H+
Takes place in: Golgi lumen
Catalyst: HS3ST2-6 [Golgi membrane], [heparan sulfate]-glucosamine 3-sulfotransferase activity (EC 2.8.2.30, 2.8.2.23, 2.8.2.29)
Where:
  HS3ST2-6 = any of HS3ST2, Homologues of HS3ST3A1, HS3ST3B1 (HS3ST3B1L), HS3ST5, HS3ST6, HS3ST4
  Homologues of HS3ST3A1 = any of HS3ST3A1 (HS3ST3B1L), HS3ST3A1
Evidence (PubMed): 9988767, 12138164, 9346953
Follows, from another pathway: SLC35B2,3 exchange cytosolic PAPS with Golgi PAP (in Transport and metabolism of PAPS)
Followed by: step 9

Step 6. SLC35D2 exchanges UDP-GlcNAc for UMP
Inputs: UMP [Golgi lumen] + UDP-GlcNAc [cytosol]
Outputs: UDP-GlcNAc [Golgi lumen] + UMP [cytosol]
Catalyst: SLC35D2 [Golgi membrane], nucleotide-sugar transmembrane transporter activity
Where:
  UMP = uridine 5'-monophosphate(2-)
  UDP-GlcNAc = UDP-N-acetyl-alpha-D-glucosamine(2-)
Evidence (PubMed): 15607426, 15082721
Followed by: step 7
Leads on, in another pathway, to: B3GNT1,2,3,4,7 add GlcNAc to form Keratan-PG (in Keratan sulfate biosynthesis)

Step 7. EXTL3 dimer transfers GlcNAc to the GAG linker
Inputs: UDP-GlcNAc + GlcA-Gal-Gal-Xyl-HS proteins
Outputs: Heparan-PGs + H+ + UDP
Takes place in: Golgi lumen
Catalyst: EXTL2,3 [Golgi membrane], glucuronyl-galactosyl-proteoglycan 4-alpha-N-acetylglucosaminyltransferase activity (EC 2.4.1.223)
Where:
  GlcA-Gal-Gal-Xyl-HS proteins = any of GlcA-Gal-Gal-Xyl-GPC1, GlcA-Gal-Gal-Xyl-GPC3, GlcA-Gal-Gal-Xyl-GPC4, GlcA-Gal-Gal-Xyl-GPC5, GlcA-Gal-Gal-Xyl-GPC6, GlcA-Gal-Gal-Xyl-SDC1, GlcA-Gal-Gal-Xyl-SDC2, GlcA-Gal-Gal-Xyl-SDC3, GlcA-Gal-Gal-Xyl-SDC4
  GlcA-Gal-Gal-Xyl-GPC1: with O-xylosyl-L-serine
  GlcA-Gal-Gal-Xyl-GPC3: with O-xylosyl-L-serine
  GlcA-Gal-Gal-Xyl-GPC4: with O-xylosyl-L-serine
  GlcA-Gal-Gal-Xyl-GPC5: with O-xylosyl-L-serine
  GlcA-Gal-Gal-Xyl-GPC6: with O-xylosyl-L-serine
  GlcA-Gal-Gal-Xyl-SDC1: with O-xylosyl-L-serine
  GlcA-Gal-Gal-Xyl-SDC2: with O-xylosyl-L-serine
  GlcA-Gal-Gal-Xyl-SDC3: with O-xylosyl-L-serine
  GlcA-Gal-Gal-Xyl-SDC4: with O-xylosyl-L-serine
  Heparan-PGs = any of Heparan-GPC1, Heparan-GPC3, Heparan-GPC4, Heparan-GPC5, Heparan-GPC6, Heparan-SDC1, Heparan-SDC2, Heparan-SDC3, Heparan-SDC4
  Heparan-GPC1: with O-xylosyl-L-serine
  Heparan-GPC3: with O-xylosyl-L-serine
  Heparan-GPC4: with O-xylosyl-L-serine
  Heparan-GPC5: with O-xylosyl-L-serine
  Heparan-GPC6: with O-xylosyl-L-serine
  Heparan-SDC1: with O-xylosyl-L-serine
  Heparan-SDC2: with O-xylosyl-L-serine
  Heparan-SDC3: with O-xylosyl-L-serine
  Heparan-SDC4: with O-xylosyl-L-serine
  EXTL2,3 = any of EXTL2:Mg2+, EXTL3 dimer
  EXTL2:Mg2+ = complex of EXTL2, Mn2+
  EXTL3 dimer = complex of 2 EXTL3, 2 Mn2+
Evidence (PubMed): 11390981, 35676258, 10318803, 28132690, 28148688
Follows, from another pathway: B3GAT dimers transfer GlcA to tetrasaccharide linker (in Glycosaminoglycan-protein linkage region biosynthesis); SLC35A3 exchanges UDP-GlcNAc for UMP (in Transport of nucleotide sugars); SLC35B4 mediates the transport of UDP-N-acetylglucosamine into the Golgi lumen (in Transport of nucleotide sugars)

Step 8. HS6STs sulfate GlcN at C6 in heparan sulfate/heparin
Inputs: PAPS + HS(5)-PGs
Outputs: HS/HPIN-PGs + PAP + H+
Takes place in: Golgi lumen
Catalyst: HS6STs [Golgi membrane], heparan sulfate 6-sulfotransferase activity (EC 2.8.2)
Where:
  HS(5)-PGs = any of HS(5)-GPC1, HS(5)-GPC3, HS(5)-GPC4, HS(5)-GPC5, HS(5)-GPC6, HS(5)-SDC1, HS(5)-SDC2, HS(5)-SDC3, HS(5)-SDC4
  HS(5)-GPC1: with O-xylosyl-L-serine
  HS(5)-GPC3: with O-xylosyl-L-serine
  HS(5)-GPC4: with O-xylosyl-L-serine
  HS(5)-GPC5: with O-xylosyl-L-serine
  HS(5)-GPC6: with O-xylosyl-L-serine
  HS(5)-SDC1: with O-xylosyl-L-serine
  HS(5)-SDC2: with O-xylosyl-L-serine
  HS(5)-SDC3: with O-xylosyl-L-serine
  HS(5)-SDC4: with O-xylosyl-L-serine
  HS/HPIN-PGs = any of HS(6)-GPC1, HS(6)-GPC3, HS(6)-GPC4, HS(6)-GPC5, HS(6)-GPC6, HS(6)-SDC1, HS(6)-SDC2, HS(6)-SDC3, HS(6)-SDC4
  HS(6)-GPC1: with O-xylosyl-L-serine
  HS(6)-GPC3: with O-xylosyl-L-serine
  HS(6)-GPC4: with O-xylosyl-L-serine
  HS(6)-GPC5: with O-xylosyl-L-serine
  HS(6)-GPC6: with O-xylosyl-L-serine
  HS(6)-SDC1: with O-xylosyl-L-serine
  HS(6)-SDC2: with O-xylosyl-L-serine
  HS(6)-SDC3: with O-xylosyl-L-serine
  HS(6)-SDC4: with O-xylosyl-L-serine
  HS6STs = any of HS6ST1, HS6ST2, HS6ST3
Evidence (PubMed): 30471091, 21700882, 9535912, 12492399, 10644753
Follows, from another pathway: SLC35B2,3 exchange cytosolic PAPS with Golgi PAP (in Transport and metabolism of PAPS)
Followed by: step 9

Step 9. Some HSPGs are secreted to the plasma membrane
Inputs: HSPGs [Golgi lumen]
Outputs: HSPGs [plasma membrane]
Where:
  HSPGs = any of HS(1)-PGs, HS(2)-PGs, HS(3)-PGs, HS(4)-PGs, HS(5)-PGs, HS/HPIN-PGs
Evidence (PubMed): 10716625
Leads on, in another pathway, to: HS-GAGs translocate to the lysosome for degradation (in HS-GAG degradation); Heparanase 2 (HPSE2) binds heparan sulfate proteoglycans (in HS-GAG degradation); proHPSE binds SDC1 (in HS-GAG degradation)

Genes (27): EXTL2, EXTL3, GPC1, GPC3, GPC4, GPC5, GPC6, HS2ST1, HS3ST1, HS3ST2, HS3ST3A1, HS3ST3B1L, HS3ST4, HS3ST5, HS3ST6, HS6ST1, HS6ST2, HS6ST3, NDST1, NDST2, NDST3, NDST4, SDC1, SDC2, SDC3, SDC4, SLC35D2